L-serine biosynthesis in Sinorhizobium meliloti 1021

Class: Amino-acid biosynthesis. Proteins placed by automatic annotation (unreviewed entries).

Sub-pathway: L-serine from 3-phospho-D-glycerate
Step 1 of 3: phosphoglycerate dehydrogenase (EC 1.1.1.95). Genes: serA (SMc00641, Q92MA3)
  (2R)-3-phosphoglycerate + NAD(+) = 3-phosphooxypyruvate + NADH + H(+) [RHEA:12641]
Step 2 of 3: phosphoserine transaminase (EC 2.6.1.52). Genes: serC (SMc00640, Q92MA2)
  O-phospho-L-serine + 2-oxoglutarate = 3-phosphooxypyruvate + L-glutamate [RHEA:14329]
  4-(phosphooxy)-L-threonine + 2-oxoglutarate = (R)-3-hydroxy-2-oxo-4-phosphooxybutanoate + L-glutamate [RHEA:16573]
Step 3 of 3: phosphoserine phosphatase (EC 3.1.3.3). Genes: serB (SMc01494, Q92NR1)
  O-phospho-D-serine + H2O = D-serine + phosphate [RHEA:24873]
  O-phospho-L-serine + H2O = L-serine + phosphate [RHEA:21208]
